One subsystem of EMBL GEMs Fictibacillus gelatini DSM 15865, a genome-scale metabolic model of Fictibacillus gelatini DSM 15865: 3 reactions and 4 genes.
The model file names no subsystems; reactions are grouped by the subsystem or pathway that their identifiers have in BiGG, VMH, KEGG or MetaCyc, so a group may be only a fragment of its pathway.

- ATP + Butyrate (n-C4:0) => ADP + Butanoyl phosphate in the cytosol. Butyrate kinase (EC 2.7.2.7), encoded by WP_026676836.1.
- Butanoyl-CoA + Phosphate <=> CoA + Butanoyl phosphate in the cytosol. Phosphate butyryltransferase (EC 2.3.1.19), encoded by WP_026676834.1 or WP_026678812.1.
- CO2 + H2O <=> H+ + Bicarbonate in the cytosol. HCO3 equilibration reaction (EC 4.2.1.1), encoded by WP_026678821.1 (can also be spontaneous).

Subsystem: Butanoate metabolism